CTP biosynthesis via salvage pathway in Spiroplasma corruscae

Class: Pyrimidine metabolism. Proteins placed by automatic annotation (unreviewed entries).

Sub-pathway: CTP from cytidine
Step 1 of 3: uridine/cytidine kinase (EC 2.7.1.48). Genes: udk (SCORR_v1c03790, A0A222EPF8)
  cytidine + ATP = CMP + ADP + H(+) [RHEA:24674]
  uridine + ATP = UMP + ADP + H(+) [RHEA:16825]
